Organism: Yersinia canariae. Proteins placed by automatic annotation (unreviewed entries).

Sub-pathway: D-glycero-alpha-D-manno-heptose 7-phosphate and D-glycero-beta-D-manno-heptose 7-phosphate from sedoheptulose 7-phosphate
Step 1 of 1: D-sedoheptulose-7-phosphate isomerase (EC 5.3.1.28). Genes: lpcA (F0T03_16715, A0A857F2A2)
  2 D-sedoheptulose 7-phosphate = D-glycero-alpha-D-manno-heptose 7-phosphate + D-glycero-beta-D-manno-heptose 7-phosphate [RHEA:27489]

Pathway: D-glycero-D-manno-heptose 7-phosphate biosynthesis (carbohydrate biosynthesis) in Yersinia canariae.
